A KEGG organism pathway
Organism: Candidatus Protofrankia datiscae (Prokaryotes > Bacteria > Actinomycetota > Protofrankia)
Projected from a reference pathway through KEGG orthologs, so not all of it need apply to this organism.

## Reactions
  1-Hydroxymethylnaphthalene => 1-Naphthaldehyde. 1-Hydroxymethylnaphthalene + NAD+ <=> 1-Naphthaldehyde + NADH + H+ (R06917, EC 1.1.1.1). Catalysed by alcohol dehydrogenase, propanol-preferring: FsymDg_0588.
  (2-Naphthyl)methanol => 2-Naphthaldehyde. (2-Naphthyl)methanol + NAD+ <=> 2-Naphthaldehyde + NADH + H+ (R06927, EC 1.1.1.1). Catalysed by alcohol dehydrogenase, propanol-preferring: FsymDg_0588.

Name of this pathway: Naphthalene degradation - Candidatus Protofrankia datiscae
KEGG pathway fsy00626
Class: Metabolism > Xenobiotics biodegradation and metabolism
